MapMan bin: Secondary metabolism > betaines > glycinebetaine biosynthesis
Species: Medicago truncatula
Database: MapMan bin assignment (PLAZA 5.0)
Identifier: 9.3.1
Parent bin: Secondary metabolism > betaines
Child terms with annotated genes: Secondary metabolism > betaines > glycinebetaine biosynthesis > choline monooxygenase (1); Secondary metabolism > betaines > glycinebetaine biosynthesis > betaine-aldehyde dehydrogenase (3)

Secondary metabolism > betaines > glycinebetaine biosynthesis > choline monooxygenase (1):
- Medtr4g127130

Secondary metabolism > betaines > glycinebetaine biosynthesis > betaine-aldehyde dehydrogenase (3):
- Medtr3g078490
- Medtr3g078550
- Medtr4g106510
